A KEGG organism pathway
Organism: Romboutsia sp. CE17 (Prokaryotes > Bacteria > Clostridia > Romboutsia)
The steps and any description are KEGG's general ones. This genome's genes are matched to them by orthology.

Genes:
HF520_04775: N-acetylmuramoyl-L-alanine amidase [K01448; EC 3.5.1.28]
HF520_05225: N-acetylmuramoyl-L-alanine amidase [K01448; EC 3.5.1.28]
HF520_09045: N-acetylmuramoyl-L-alanine amidase [K01448; EC 3.5.1.28]
HF520_10380: N-acetylmuramoyl-L-alanine amidase [K01448; EC 3.5.1.28]
HF520_10525: N-acetylmuramoyl-L-alanine amidase [K01448; EC 3.5.1.28]
HF520_11085: N-acetylmuramoyl-L-alanine amidase [K01448; EC 3.5.1.28]
cwlD (HF520_13930): N-acetylmuramoyl-L-alanine amidase CwlD [K01448; EC 3.5.1.28]
HF520_14615: N-acetylmuramoyl-L-alanine amidase [K01448; EC 3.5.1.28]
HF520_14620: N-acetylmuramoyl-L-alanine amidase [K01448; EC 3.5.1.28]

The pathway described above: Cationic antimicrobial peptide (CAMP) resistance - Romboutsia sp. CE17
KEGG pathway roc01503
Class: Human Diseases > Drug resistance: antimicrobial

Cationic antimicrobial peptides (CAMPs) play an important role in host defense against microbial infection and are key components of the innate immune response. These are found among all classes of life ranging from prokaryotes to humans. In addition to the natural peptides, thousands of synthetic variants have been produced. CAMPs weaken the integrity of the bacterial inner and outer membranes and subsequently kill bacterial cells. On the other hand, bacteria have developed a number of mechanisms against CAMPs. These resistance mechanisms include decreased affinity to CAMPs by substitution of anionic cell surface constituents with cationic molecules; biosynthesis and crosslinking of cell envelope components; external trapping mechanisms that bind or neutralize the CAMPs by direct secretion of proteins, or the release of CAMPs binding molecules from the host cell surface; membrane efflux pumps; and production of peptidases.
